Solute transport > carrier-mediated transport > CPA superfamily > CPA-1 family > proton:lithium/sodium cation antiporter (SOS1)
Zea mays, MapMan bin assignment (PLAZA 5.0)

Identifier: 24.2.8.1.2
Parent bin: Solute transport > carrier-mediated transport > CPA superfamily > CPA-1 family

Genes assigned to this bin (1):
- LOC100383969 (uncharacterized LOC100383969)
